Organism: Paracoccus hibiscisoli. Proteins placed by automatic annotation (unreviewed entries).

Other members. Genes: fahA (FA740_11320, A0A4U0QQ07)

Pathway: L-phenylalanine degradation (amino-acid degradation) in Paracoccus hibiscisoli.
